Organism: Rhodoferax koreensis. Proteins placed by automatic annotation (unreviewed entries).

Sub-pathway: L-serine from 3-phospho-D-glycerate
Step 1 of 3: phosphoglycerate dehydrogenase (EC 1.1.1.95); 2-oxoglutarate reductase (EC 1.1.1.399). Genes: RD110_21315 (A0A1P8K0A4)
  (2R)-3-phosphoglycerate + NAD(+) = 3-phosphooxypyruvate + NADH + H(+) [RHEA:12641]
  (R)-2-hydroxyglutarate + NAD(+) = 2-oxoglutarate + NADH + H(+) [RHEA:49612]
Step 2 of 3: phosphoserine transaminase (EC 2.6.1.52). Genes: serC (RD110_07825, A0A1P8JTN0)
  O-phospho-L-serine + 2-oxoglutarate = 3-phosphooxypyruvate + L-glutamate [RHEA:14329]
  4-(phosphooxy)-L-threonine + 2-oxoglutarate = (R)-3-hydroxy-2-oxo-4-phosphooxybutanoate + L-glutamate [RHEA:16573]
Step 3 of 3: phosphoserine phosphatase (EC 3.1.3.3). Genes: RD110_11935 (A0A1P8JVW0)
  O-phospho-D-serine + H2O = D-serine + phosphate [RHEA:24873]
  O-phospho-L-serine + H2O = L-serine + phosphate [RHEA:21208]

Pathway: L-serine biosynthesis (amino-acid biosynthesis) in Rhodoferax koreensis.
